UDP-4-deoxy-4-formamido-beta-L-arabinose biosynthesis in Pseudomonas lini

Class: Nucleotide-sugar biosynthesis. Proteins placed by automatic annotation (unreviewed entries).

Sub-pathway: UDP-4-deoxy-4-formamido-beta-L-arabinose from UDP-alpha-D-glucuronate
Step 1 of 3: UDP-4-amino-4-deoxy-L-arabinose formyltransferase (EC 2.1.2.13); UDP-glucuronic acid oxidase (UDP-4-keto-hexauronic acid decarboxylating) (EC 1.1.1.305). Genes: arnA (SAMN04490191_4124, A0A0J6HLR0)
  UDP-4-amino-4-deoxy-beta-L-arabinose + (6R)-10-formyltetrahydrofolate = UDP-4-deoxy-4-formamido-beta-L-arabinose + (6S)-5,6,7,8-tetrahydrofolate + H(+) [RHEA:24706]
  UDP-alpha-D-glucuronate + NAD(+) = UDP-beta-L-threo-pentopyranos-4-ulose + CO2 + NADH [RHEA:24702]
Step 2 of 3: UDP-4-amino-4-deoxy-L-arabinose aminotransferase (EC 2.6.1.87). Genes: arnB (SAMN04490191_4126, A0A0J6HNN4)
  UDP-4-amino-4-deoxy-beta-L-arabinose + 2-oxoglutarate = UDP-beta-L-threo-pentopyranos-4-ulose + L-glutamate [RHEA:24710]
